Organism: Pisum sativum
Source: MapMan bin assignment (PLAZA 5.0)

Substrate adaptor of SCF ubiquitin ligase (5):
Psat2g067640, Psat3g024480, Psat3g094360, Psat6g167560, Psat7g108680

Transcriptional repressor (25):
Psat0s1875g0080, Psat0s594g0080, Psat2g064480, Psat2g134720, Psat3g016840, Psat3g061720, Psat3g062000, Psat4g012360, Psat4g020800, Psat4g039680, Psat4g120560, Psat4g197240, Psat5g295600, Psat5g297360, Psat5g299400, Psat6g057880, Psat6g062640, Psat6g102800, Psat6g113040, Psat6g139440, Psat6g146040, Psat6g158720, Psat6g224280, Psat7g014720, Psat7g253440

Transcriptional co-repressor (6):
Psat0s2053g0040, Psat5g302840, Psat6g151680, Psat0s3887g0040, Psat7g257840, Psat3g013640

Mediator (3):
Psat7g021640, Psat1g135760, Psat4g019080

MapMan bin: Phytohormone action > auxin > perception and signal transduction
Identifier: 11.2.2
Parent bin: Phytohormone action > auxin
Child terms with annotated genes: Phytohormone action > auxin > perception and signal transduction > substrate adaptor of SCF ubiquitin ligase (TIR1/AFB) (5); Phytohormone action > auxin > perception and signal transduction > transcriptional repressor (IAA/AUX) (25); Phytohormone action > auxin > perception and signal transduction > transcriptional co-repressor (TPL/TPR) (6); Phytohormone action > auxin > perception and signal transduction > signal mediator (ARF7/ARF19) (3)
